Pathway: Fructose and mannose metabolism - Gordonia amicalis
KEGG pathway gami00051
Organism: Gordonia amicalis (Prokaryotes > Bacteria > Actinomycetota > Gordonia)
Derived from the reference map by orthology, which does not show that the pathway is active here.
Class: Metabolism > Carbohydrate metabolism

## GDP-Man biosynthesis, Fru-6P => GDP-Man (module M01000, complete in this genome)
(1) D-Fructose 6-phosphate <=> D-Mannose 6-phosphate. D-Mannose 6-phosphate <=> D-Fructose 6-phosphate (R00772, EC 5.3.1.8). Catalysed by mannose-6-phosphate isomerase: manA (IHQ52_19950).
(2) D-Mannose 6-phosphate <=> D-Mannose 1-phosphate (R01818, EC 5.4.2.8). Catalysed by phosphomannomutase: IHQ52_15350.
(3) D-Mannose 1-phosphate => GDP-mannose. GTP + D-Mannose 1-phosphate <=> Diphosphate + GDP-mannose (R00885, EC 2.7.7.13). Catalysed by mannose-1-phosphate guanylyltransferase: IHQ52_11995.

## Further reactions
* GDP-mannose => GDP-4-dehydro-6-deoxy-D-mannose. GDP-mannose <=> GDP-4-dehydro-6-deoxy-D-mannose + H2O (R00888, EC 4.2.1.47). Catalysed by GDPmannose 4,6-dehydratase: IHQ52_08075, IHQ52_08080.
* D-Fructose => D-Fructose 6-phosphate. ATP + D-Fructose <=> ADP + D-Fructose 6-phosphate (R00760, EC 2.7.1.4). Catalysed by fructokinase: IHQ52_09255.
* D-Fructose 6-phosphate => D-Fructose 1,6-bisphosphate. ATP + D-Fructose 6-phosphate <=> ADP + D-Fructose 1,6-bisphosphate (R00756, EC 2.7.1.11). Catalysed by 6-phosphofructokinase 2: IHQ52_08580; ATP-dependent phosphofructokinase / diphosphate-dependent phosphofructokinase: IHQ52_19660.
* D-Fructose 1,6-bisphosphate => D-Fructose 6-phosphate. D-Fructose 1,6-bisphosphate + H2O <=> D-Fructose 6-phosphate + Orthophosphate (R00762, EC 3.1.3.11). Catalysed by fructose-1,6-bisphosphatase II: glpX (IHQ52_11080).
* D-Fructose 6-phosphate <=> D-Fructose 1,6-bisphosphate. Diphosphate + D-Fructose 6-phosphate <=> Orthophosphate + D-Fructose 1,6-bisphosphate (R00764, EC 2.7.1.90). Catalysed by ATP-dependent phosphofructokinase / diphosphate-dependent phosphofructokinase: IHQ52_19660.
* D-Fructose 1,6-bisphosphate <=> D-Glyceraldehyde 3-phosphate. D-Fructose 1,6-bisphosphate <=> Glycerone phosphate + D-Glyceraldehyde 3-phosphate (R01068, EC 4.1.2.13). Catalysed by fructose-bisphosphate aldolase, class II: fbaA (IHQ52_23360).
* D-Glyceraldehyde 3-phosphate <=> Glycerone phosphate (R01015, EC 5.3.1.1). Catalysed by triosephosphate isomerase (TIM): tpiA (IHQ52_15990).
* D-Fructose 1-phosphate <=> Glycerone phosphate + D-Glyceraldehyde (R02568, EC 4.1.2.13). Catalysed by fructose-bisphosphate aldolase, class II: fbaA.
* D-Fructose 1-phosphate => D-Fructose 1,6-bisphosphate. ATP + D-Fructose 1-phosphate <=> ADP + D-Fructose 1,6-bisphosphate (R13203, EC 2.7.1.56). Catalysed by 1-phosphofructokinase: pfkB (IHQ52_16850).
* D-Fructose => D-Fructose 1-phosphate. Protein N(pi)-phospho-L-histidine + D-Fructose <=> Protein histidine + D-Fructose 1-phosphate (R03232, EC 2.7.1.202). Catalysed by fructose PTS system EIIBC or EIIC component: IHQ52_16855.
* 1,4-beta-D-Mannan => D-Mannose. 1,4-beta-D-Mannan + (n-1) H2O <=> n D-Mannose (R01332, EC 3.2.1.78). Catalysed by mannan endo-1,4-beta-mannosidase: IHQ52_17955.
* D-Sorbitol <=> D-Fructose. D-Sorbitol + NAD+ <=> D-Fructose + NADH + H+ (R00875, EC 1.1.1.14). Catalysed by L-iditol 2-dehydrogenase: IHQ52_04915.
* D-Allose 6-phosphate <=> D-Allulose 6-phosphate (R09030, EC 5.3.1.6). Catalysed by ribose 5-phosphate isomerase B: IHQ52_17775.
* Mannitol <=> D-Fructose. Mannitol + NAD+ <=> D-Fructose + NADH + H+ (R00868, EC 1.1.1.67). Catalysed by mannitol 2-dehydrogenase: IHQ52_04910.

## Modules complete in this genome
* GDP-Man biosynthesis, Fru-6P => GDP-Man (M01000)
